A KEGG organism pathway
Organism: Xenorhabdus taiwanensis (Prokaryotes > Bacteria > Enterobacteria > Xenorhabdus)
Projected from a reference pathway through KEGG orthologs, so not all of it need apply to this organism.
Only part of this genome's gene assignments is listed here.

[Reaction sequence 1 (genes listed for only part of it)]
(1) D-Erythrose 4-phosphate <=> 4-Phospho-D-erythronate. D-Erythrose 4-phosphate + NAD+ + H2O <=> 4-Phospho-D-erythronate + NADH + H+ (R01825, EC 1.2.1.72). Catalysed by D-erythrose 4-phosphate dehydrogenase: epd (TCT1_07940).
(2) 4-Phospho-D-erythronate <=> 2-Oxo-3-hydroxy-4-phosphobutanoate. Reaction R04210.
(3) 2-Oxo-3-hydroxy-4-phosphobutanoate <=> O-Phospho-4-hydroxy-L-threonine. Reaction R05085.
(4) O-Phospho-4-hydroxy-L-threonine => 2-Amino-3-oxo-4-phosphonooxybutyrate. O-Phospho-4-hydroxy-L-threonine + NAD+ <=> 2-Amino-3-oxo-4-phosphonooxybutyrate + NADH + H+ (R05681, EC 1.1.1.262). Catalysed by 4-hydroxythreonine-4-phosphate dehydrogenase: pdxA (TCT1_31850).
(5) 2-Amino-3-oxo-4-phosphonooxybutyrate => 3-Amino-2-oxopropyl phosphate. 2-Amino-3-oxo-4-phosphonooxybutyrate <=> 3-Amino-2-oxopropyl phosphate + CO2 (R07406, EC 1.1.1.262). Catalysed by 4-hydroxythreonine-4-phosphate dehydrogenase: pdxA.
(6) 3-Amino-2-oxopropyl phosphate => Pyridoxine phosphate. Reaction R05838.
(7) Pyridoxine phosphate => Pyridoxal phosphate. Pyridoxine phosphate + Oxygen <=> Hydrogen peroxide + Pyridoxal phosphate (R00278, EC 1.4.3.5). Catalysed by pyridoxamine 5'-phosphate oxidase: pdxH (TCT1_19430).

[Further reactions]
  Pyridoxine <=> Pyridoxal. Pyridoxine + Oxygen <=> Pyridoxal + Hydrogen peroxide (R01711, EC 1.4.3.5). Catalysed by pyridoxamine 5'-phosphate oxidase: pdxH.
  Pyridoxamine phosphate => Pyridoxal phosphate. Pyridoxamine phosphate + H2O + Oxygen <=> Pyridoxal phosphate + Ammonia + Hydrogen peroxide (R00277, EC 1.4.3.5). Catalysed by pyridoxamine 5'-phosphate oxidase: pdxH.
  Pyridoxamine <=> Pyridoxal. Pyridoxamine + H2O + Oxygen <=> Pyridoxal + Ammonia + Hydrogen peroxide (R01710, EC 1.4.3.5). Catalysed by pyridoxamine 5'-phosphate oxidase: pdxH.

The pathway described above: Vitamin B6 metabolism - Xenorhabdus taiwanensis
KEGG pathway xta00750
Class: Metabolism > Metabolism of cofactors and vitamins
